Autophagy - animal - Onthophagus taurus (bull-headed dung beetle)
KEGG pathway otu04140
Organism: Onthophagus taurus (bull-headed dung beetle) (Eukaryotes > Animals > Insects > Coleoptera)
The steps and any description are KEGG's general ones. This genome's genes are matched to them by orthology.
Class: Cellular Processes > Transport and catabolism

Autophagy (or macroautophagy) is a cellular catabolic pathway involving in protein degradation, organelle turnover, and non-selective breakdown of cytoplasmic components, which is evolutionarily conserved among eukaryotes and exquisitely regulated. This progress initiates with production of the autophagosome, a double-membrane intracellular structure of reticular origin that engulfs cytoplasmic contents and ultimately fuses with lysosomes for cargo degradation. Autophagy is regulated in response to extra- or intracellular stress and signals such as starvation, growth factor deprivation and ER stress. Constitutive level of autophagy plays an important role in cellular homeostasis and maintains quality control of essential cellular components.

Interactions and regulation (reference wiring, genes placed by orthology)
- The complex of 111425015 [IGF1R] + 111415302 [INS]/111423319 [INS] activates chico.
- The complex of 111425015 [IGF1R] + 111415302 [INS]/111423319 [INS] indirectly activates Ras85D/Ras64B/111426973 [MRAS].
- chico activates Pi3K92E/Pi3K21B.
- Pi3K92E/Pi3K21B activates Phosphatidylinositol-3,4,5-trisphosphate by phosphorylation.
- Phosphatidylinositol-3,4,5-trisphosphate activates Pdk1.
- Pdk1 activates Akt/111417663 [AKT] by phosphorylation.
- Akt/111417663 [AKT] inhibits the complex of gig + Tsc1 by phosphorylation.
- The complex of gig + Tsc1 inhibits Rheb.
- Rheb activates the complex of raptor + mTor + Lst8.
- The complex of raptor + mTor + Lst8 activates Tap42 and S6k.
- The complex of raptor + mTor + Lst8 inhibits Atg1 and Atg13 by phosphorylation.
- S6k indirectly inhibits chico.
- Tap42 activates mts.
- mts inhibits Atg1 by dephosphorylation.
- Atg1 activates Atg2, Atg17 and Atg13 by phosphorylation.
- Atg1 binds Atg101.
- Atg13 activates Atg9.
- Atg13 binds Atg17 and Atg101.
- Atg2 binds Atg18a/111416851 [WDR45]/111426347 [WDR45].
- Ras85D/Ras64B/111426973 [MRAS] indirectly activates Pdk1.
- Pten inhibits Phosphatidylinositol-3,4,5-trisphosphate by dephosphorylation.
- Dsor1 activates rl by phosphorylation.
- rl activates the complex of gig + Tsc1 by phosphorylation.
- raptor binds mTor.
- Rab8/Rab39 binds GDP.
- Rab8/Rab39 binds GTP.
- Rab8/Rab39 activates 111414876 [SQSTM1].
- 111422763 [HIF1A] indirectly activates BNIP3.
- BNIP3 inhibits Rheb.
- The complex of RagA-B + RagC-D activates the complex of raptor + mTor + Lst8.
- Lst8 binds mTor.
- Spt20 activates Atg9.
- 1-Phosphatidyl-1D-myo-inositol 3-phosphate activates Atg18a/111416851 [WDR45]/111426347 [WDR45].

Genes
- 111415302: insulin-like [K04526]
- 111423319: bombyxin B-1 homolog [K04526]
- 111425015: insulin-like growth factor 1 receptor isoform X1 [K05087; EC 2.7.10.1]
- chico (111426727): insulin receptor substrate 1 isoform X1 [K16172]
- Pi3K92E (111419090): phosphatidylinositol 4,5-bisphosphate 3-kinase catalytic subunit delta isoform [K00922; EC 2.7.1.153]
- Pi3K21B (111425557): phosphatidylinositol 3-kinase regulatory subunit alpha isoform X1 [K02649]
- Pdk1 (111414770): 3-phosphoinositide-dependent protein kinase 1 [K06276; EC 2.7.11.1]
- 111417663: RAC serine/threonine-protein kinase-like [K04456; EC 2.7.11.1]
- Akt (111420243): RAC serine/threonine-protein kinase [K04456; EC 2.7.11.1]
- Pten (111413564): phosphatidylinositol 3,4,5-trisphosphate 3-phosphatase and dual-specificity protein phosphatase PTEN isoform X1 [K01110; EC 3.1.3.16, 3.1.3.48, 3.1.3.67]
- Ras85D (111428277): ras-like protein [K07827]
- 111426973: ras-related protein M-Ras-like [K07831]
- Ras64B (111423775): ras-like protein 2 [K07830]
- Dsor1 (111419628): dual specificity mitogen-activated protein kinase kinase dSOR1 [K04368; EC 2.7.12.2]
- rl (111426930): mitogen-activated protein kinase ERK-A [K04371; EC 2.7.11.24]
- 111422763: hypoxia-inducible factor 1-alpha isoform X1 [K08268]
- gig (111426215): LOW QUALITY PROTEIN: tuberin [K07207]
- Tsc1 (111417407): hamartin [K07206]
- BNIP3 (111425302): BCL2/adenovirus E1B 19 kDa protein-interacting protein 3 isoform X1 [K15464]
- Rheb (111425408): GTP-binding protein Rheb homolog isoform X1 [K07208]
- raptor (111426217): regulatory-associated protein of mTOR isoform X1 [K07204]
- mTor (111419246): serine/threonine-protein kinase mTor [K07203; EC 2.7.11.1]
- Lst8 (111427383): target of rapamycin complex subunit lst8 isoform X1 [K08266]
- S6k (111415769): ribosomal protein S6 kinase beta-1 [K04688; EC 2.7.11.1]
- Tap42 (111424728): immunoglobulin-binding protein 1b [K17606]
- mts (111426289): serine/threonine-protein phosphatase 2A catalytic subunit beta isoform [K04382; EC 3.1.3.16]
- Atg1 (111426344): serine/threonine-protein kinase unc-51 [K08269; EC 2.7.11.1]
- Atg13 (111415887): autophagy-related protein 13 homolog isoform X1 [K08331]
- Atg101 (111426357): autophagy-related protein 101 [K19730]
- Atg17 (111423756): RB1-inducible coiled-coil protein 1 [K17589]
- Atg2 (111424662): autophagy-related protein 2 homolog [K17906]
- Atg18a (111426377): WD repeat domain phosphoinositide-interacting protein 2 isoform X1 [K17908]
- 111416851: WD repeat domain phosphoinositide-interacting protein 4-like [K22991]
- 111426347: WD repeat domain phosphoinositide-interacting protein 3 [K22991]
- Atg9 (111424730): autophagy-related protein 9A [K17907]
- Spt20 (111428745): transcription factor SPT20 homolog isoform X1 [K21245]
- Rab8 (111423916): ras-related protein Rab-8A [K07901]
- Rab39 (111423024): ras-related protein Rab-39B [K07925]
- 111414876: sequestosome-1 [K14381]
- 111424559: serine/threonine-protein kinase TBK1 [K05410; EC 2.7.11.10]
- Rab1 (111420987): ras-related protein Rab-1A [K07874]
- RagA-B (111424276): ras-related GTP-binding protein [K16185]
- RagC-D (111429094): ras-related GTP-binding protein [K16186]
